5-methoxycarbonylmethyl-2-thiouridine-tRNA biosynthesis in Larus smithsonianus

Class: tRNA modification. Proteins placed by automatic annotation (unreviewed entries).

Member: tRNA carboxymethyluridine synthase (EC 2.3.1.311). Genes: Elp3 (LARSMI_R03753, A0A852GJK0)
  uridine(34) in tRNA + acetyl-CoA + S-adenosyl-L-methionine + H2O = 5-(carboxymethyl)uridine(34) in tRNA + 5'-deoxyadenosine + L-methionine + CoA + 2 H(+) [RHEA:61020]
Other members. Genes: Elp1 (LARSMI_R06669, A0A852GEK4), Elp6 (LARSMI_R04034, A0A852GGJ8), Urm1 (LARSMI_R01915, A0A852GH84)
